L-alanine degradation via dehydrogenase pathway in Nocardioides ganghwensis

Class: Amino-acid degradation. Proteins placed by automatic annotation (unreviewed entries).

Sub-pathway: NH(3) and pyruvate from L-alanine
Step 1 of 1: alanine dehydrogenase (EC 1.4.1.1). Genes: ald (EUA07_20290, A0A4Q2S5P1)
  L-alanine + NAD(+) + H2O = pyruvate + NH4(+) + NADH + H(+) [RHEA:18405]
